L-ascorbate biosynthesis in Streptomyces luteolifulvus

Class: Cofactor biosynthesis. Proteins placed by automatic annotation (unreviewed entries).

Other members. Genes: F7R91_27840 (A0A6H9UVQ0)
